N-acetylneuraminate degradation in Chloropsis hardwickii

Class: Amino-sugar metabolism. Proteins placed by automatic annotation (unreviewed entries).

Sub-pathway: D-fructose 6-phosphate from N-acetylneuraminate
Step 4 of 5: N-acetylglucosamine-6-phosphate deacetylase (EC 3.5.1.25). Genes: Amdhd2 (CHLHAR_R13362, A0A850UTQ6)
  N-acetyl-D-glucosamine 6-phosphate + H2O = D-glucosamine 6-phosphate + acetate [RHEA:22936]
